Regulon: LOC107405051 targets
Species: Ziziphus jujuba
Database: PlantRegMap
Product: NAC domain-containing protein 7
Method: promoter scan with the factor's binding motif, no further support

Genes with the motif in their promoter (381):
LOC107428769 LOC107412020 LOC107433209 LOC107427584 LOC107404079 LOC107408385 TRNAG-CCC LOC107418395 LOC107414432 LOC107415338 LOC107432061 LOC107411511 LOC107418158 LOC107421971 LOC107433363 LOC107429132 LOC107420699 LOC107406485 LOC107419166 LOC107412206 LOC107406627 LOC107427189 LOC107427258 LOC107419287 LOC107411994
LOC107415915 LOC107434836 LOC107415859 LOC107426284 LOC107416155 LOC107425091 LOC107417222 LOC107414083 LOC107428321 LOC107428762 LOC107424649 LOC107422765 LOC107411258 LOC107410781 LOC107409654 LOC107417520 LOC107427540 LOC107419266 LOC107408749 LOC107428353 LOC107405696 LOC107435329 LOC107420581 LOC107426306 LOC107433732
LOC107417066 LOC107427574 LOC107428904 LOC107434889 LOC107414439 LOC107415916 LOC107411139 LOC107422957 LOC107429110 LOC107403709 LOC107419776 LOC107423010 LOC107409921 LOC107409729 LOC107435093 LOC107414737 LOC107418068 LOC107433816 LOC107430475 LOC107407070 LOC107408082 LOC107433515 LOC107406213 LOC107416264 LOC107415522
LOC107409139 LOC107431362 LOC107408414 LOC107420880 LOC107421042 LOC107427545 LOC107433815 LOC107434575 LOC107404016 LOC107411624 LOC107413258 LOC107416253 LOC107419962 LOC107431066 LOC107404292 LOC107421556 LOC107408431 LOC107407918 LOC107418990 LOC107420635 LOC107434534 LOC107426614 LOC107424125 LOC107413193 LOC107405272
LOC107414158 LOC107411237 LOC107424005 LOC107405982 LOC107412091 LOC107417490 LOC107435517 LOC107430636 LOC107433623 LOC107408073 LOC107434495 LOC107415173 LOC107429736 LOC107403402 LOC107431117 LOC107433709 LOC107407263 LOC107430703 LOC107435280 LOC107404408 LOC107416576 LOC107413907 LOC107429445 LOC107417533 LOC107435338
LOC107414958 LOC107422546 LOC107406209 LOC107403724 LOC107403273 LOC107415193 LOC107420252 LOC107417447 LOC107418018 LOC107418968 LOC107421561 LOC107414109 LOC107412397 LOC107414940 LOC107419269 TRNAE-CUC LOC107418922 LOC107425534 LOC107424434 LOC107419806 LOC107409198 LOC107431010 LOC107414082 LOC107413006 LOC107421052
LOC107413482 LOC107421515 LOC107415078 LOC107420432 LOC107418923 LOC107435496 LOC107434628 LOC107424167 LOC107405981 LOC107410833 LOC107415288 LOC107420433 LOC107427153 LOC107434592 LOC107404559 LOC107427661 LOC107433602 LOC107431554 LOC107414631 LOC107433274 LOC107404406 LOC107418981 LOC107415464 LOC107419451 LOC107433859
LOC107426572 LOC107404044 LOC107424689 LOC107407266 LOC107417859 LOC107405971 LOC107418761 LOC107426213 LOC107431560 LOC107406942 LOC107425496 TRNAI-UAU LOC107427352 LOC107426426 LOC107410631 LOC107431092 LOC107430730 LOC107417163 LOC107405292 LOC107425769 LOC107417267 LOC107429239 LOC107416639 LOC107433647 LOC107421777
LOC107420257 LOC107427630 LOC107435635 LOC107431345 LOC107407247 LOC107421891 LOC107411242 LOC107418758 LOC107419168 LOC107410049 LOC107413636 LOC107413540 LOC107432493 LOC107415168 LOC107434231 LOC107423086 LOC107433708 LOC107420970 LOC107418780 LOC107419058 LOC107418626 LOC107425215 LOC107427317 LOC107426763 LOC107407919
LOC107408739 LOC107404456 LOC107429442 LOC107419268 LOC107420480 LOC107435334 LOC107403728 LOC107421352 LOC107421182 LOC107430186 LOC107415157 LOC107414086 LOC107420191 LOC107432733 LOC107433937 LOC107417878 LOC107435774 LOC107421011 LOC107406331 LOC107414875 LOC107424090 LOC107422039 LOC107409083 LOC107427044 LOC107428362
LOC107410018 LOC107433731 LOC107417285 LOC107405293 LOC107420424 LOC107423096 LOC107426498 LOC107415636 LOC107435266 LOC107432938 LOC107420417 LOC107413334 LOC107423457 LOC107434119 LOC107405182 LOC107403593 LOC107419230 LOC107435812 LOC107434489 LOC107434894 LOC107424680 LOC107411043 LOC107403316 LOC107409398 LOC107423665
LOC107415626 LOC107412019 LOC107429124 LOC107435040 LOC107418596 LOC107413330 LOC107433440 LOC107404103 LOC107409550 LOC107414624 LOC107428737 LOC107408102 LOC107416385 LOC107419946 LOC107427286 LOC107411143 LOC107403878 LOC107412765 LOC107407832 LOC107404129 LOC107410493 LOC107412786 LOC107435811 LOC107434292 LOC107421286
LOC107428744 LOC107406377 LOC107409507 LOC107418285 LOC107405172 LOC107415960 LOC107416062 LOC107416005 LOC107421443 LOC107404220 LOC107408141 LOC107410586 LOC107434070 LOC107409189 LOC107408827 LOC107419442 LOC107417036 LOC107421328 LOC107430635 LOC107404228 LOC107404589 LOC107433940 LOC107433346 LOC107413661 LOC107412793
LOC107412160 LOC107421752 LOC107417230 LOC107412783 LOC107425787 LOC107429345 LOC107405479 LOC107416914 LOC107413008 LOC107435975 LOC107430022 LOC107416263 LOC107404286 LOC107405056 LOC107406830 LOC107405135 LOC107410007 LOC107426250 LOC107418490 LOC107415843 LOC107428120 LOC107433342 LOC107431012 LOC107420764 LOC107408512
LOC107417902 LOC107430364 LOC107406447 LOC107433117 LOC107420622 LOC107423295 LOC107419799 LOC107416425 LOC107426694 LOC107419054 LOC107431347 LOC107406794 LOC107411158 LOC107419984 LOC107421764 LOC107411487 LOC107424134 LOC107426712 LOC107420582 LOC107408632 LOC107404346 LOC107423102 LOC107434558 LOC107415360 LOC107429452
LOC107411496 LOC107434512 LOC107421516 LOC107423786 LOC107408396 LOC107432961
